Organism: Solanum tuberosum
Source: MapMan bin assignment (Mercator4 v7, UniTato)

Genes assigned to this bin (4):
Soltu.DM.02G017930 Soltu.DM.03G002160 Soltu.DM.07G019700 Soltu.DM.09G000440

MapMan bin: Vesicle trafficking > clathrin coated vesicle machinery > clathrin scaffold > clathrin triskelion structure > light chain *(CLC1/2/3)
Identifier: 22.5.1.1.2
Parent bin: Vesicle trafficking > clathrin coated vesicle machinery > clathrin scaffold > clathrin triskelion structure
